A KEGG organism pathway
Organism: Schlesneria sp. DSM 10557 (Prokaryotes > Bacteria > Planctomycetota > Schlesneria)
Genes are placed on KEGG's reference pathway by orthology. The organism may not use every step.
Only part of this genome's gene assignments is listed here.

## Genes
  rpoB (QJS52_18320): DNA-directed RNA polymerase subunit beta [K03043; EC 2.7.7.6]
  rpoC (QJS52_18325): DNA-directed RNA polymerase subunit beta' [K03046; EC 2.7.7.6]

This pathway is RNA polymerase - Schlesneria sp. DSM 10557.
KEGG pathway schl03020
Class: Genetic Information Processing > Transcription
